Cobalamin transport and metabolism - Mycobacterium shottsii
KEGG pathway msho04980
Organism: Mycobacterium shottsii (Prokaryotes > Bacteria > Actinomycetota > Mycobacterium)
The steps and any description are KEGG's general ones. This genome's genes are matched to them by orthology.
Class: Organismal Systems > Digestive system

[Interactions and regulation (reference wiring, genes placed by orthology)]
  MSHO_00710 [MMAB] activates Cob(II)alamin by binding.
  Cobamide coenzyme activates mutA/MSHO_35470 [MUT].
  Cobamide coenzyme binds MSHO_35480 [MMAA]/MSHO_58000 [MMAA].
  MSHO_35480 [MMAA]/MSHO_58000 [MMAA] binds mutA/MSHO_35470 [MUT].

[Genes]
  MSHO_00710: Cob(I)yrinic acid a,c-diamide adenosyltransferase [K00798; EC 2.5.1.17]
  MSHO_35480: putative GTPase [K07588; EC 3.6.5.-]
  MSHO_58000: LAO/AO transport system ATPase [K07588; EC 3.6.5.-]
  mutA (MSHO_35460): putative methylmalonyl-CoA mutase small subunit [K01847; EC 5.4.99.2]
  MSHO_35470: methylmalonyl-CoA mutase [K01847; EC 5.4.99.2]
  MSHO_58480: 5-methyltetrahydrofolate--homocysteine methyltransferase MetH [K00548; EC 2.1.1.13]
